Organism: Pseudoflavonifractor capillosus ATCC 29799
Category: Metabolite Pathway / Metabolic
Propagated by homology from SMP0002100

Summary:
Trehalose is a disaccharide made of two glucose molecules that can be used as a store of energy, as well as water retention and protection from freezing at low temperatures. In this pathway, glucose-6-phosphate from the galactose metabolism pathway combines with uridine diphosphate glucose to form alpha,alpha-trehalose 6-phosphate, as well as uridine 5’-diphosphate and a hydrogen ion as byroducts in a reaction catalyzed by alpha,alpha-trehalose-phosphate synthase [UDP-forming]. Following this, alpha,alpha-trehalose 6-phosphate is converted to alpha,alpha-trehalose following the hydrolytic cleavage of its phosphate group by trehalose-phosphate phosphatase. Alpha,alpha-trehalose can then function as energy stores until it is broken down as a part of the trehalose degradation pathway when needed.

Genes in the diagram:
BACCAP_00807, BACCAP_03747

Compounds and other labels in the diagram:
4Fe-4S; Glucose 6-phosphate; Hydrogen Ion; Magnesium; Phosphate; Protein; Trehalose; Uridine 5'-diphosphate; Uridine diphosphate glucose; Water; α,α-trehalose; α,α-Trehalose 6-phosphate

Pathway: Trehalose Biosynthesis I (SMP0646128)